Siroheme biosynthesis in Paenibacillus phyllosphaerae

Class: Porphyrin-containing compound metabolism. Proteins placed by automatic annotation (unreviewed entries).

Sub-pathway: sirohydrochlorin from precorrin-2
Step 1 of 1: precorrin-2 dehydrogenase (EC 1.3.1.76). Genes: FHS18_001947 (A0A7W5AWP8)
  precorrin-2 + NAD(+) = sirohydrochlorin + NADH + 2 H(+) [RHEA:15613]
